MapMan bin: Lipid metabolism > lipid degradation > triacylglycerol lipase activities > diacyl-/triacylglycerol lipase activities
Species: Anthoceros agrestis
Database: MapMan bin assignment (PLAZA 5.0)
Identifier: 5.7.1.2
Parent bin: Lipid metabolism > lipid degradation > triacylglycerol lipase activities
Child terms with annotated genes: Lipid metabolism > lipid degradation > triacylglycerol lipase activities > diacyl-/triacylglycerol lipase activities > lipase (Patatin/SDP) (1); Lipid metabolism > lipid degradation > triacylglycerol lipase activities > diacyl-/triacylglycerol lipase activities > lipase (LIP) (6); Lipid metabolism > lipid degradation > triacylglycerol lipase activities > diacyl-/triacylglycerol lipase activities > lipase (ATGL) (2)

Lipid metabolism > lipid degradation > triacylglycerol lipase activities > diacyl-/triacylglycerol lipase activities > lipase (Patatin/SDP) (1):
AagrBONN_evm.TU.Sc2ySwM_368.2377

Lipid metabolism > lipid degradation > triacylglycerol lipase activities > diacyl-/triacylglycerol lipase activities > lipase (LIP) (6):
AagrBONN_evm.TU.Sc2ySwM_228.4046, AagrBONN_evm.TU.Sc2ySwM_117.2634, AagrBONN_evm.TU.Sc2ySwM_228.409, AagrBONN_evm.TU.Sc2ySwM_228.1888, AagrBONN_evm.TU.Sc2ySwM_344.2886, AagrBONN_evm.TU.Sc2ySwM_362.2701

Lipid metabolism > lipid degradation > triacylglycerol lipase activities > diacyl-/triacylglycerol lipase activities > lipase (ATGL) (2):
AagrBONN_evm.TU.Sc2ySwM_344.3947 AagrBONN_evm.TU.Sc2ySwM_344.3941
